A KEGG organism pathway
Organism: Spironucleus salmonicida (Eukaryotes > Protists > Metamonada > Diplomonads)
Projected from a reference pathway through KEGG orthologs, so not all of it need apply to this organism.
Only part of this genome's gene assignments is listed here.

Reactions
- Nicotinate D-ribonucleotide <=> Deamino-NAD+. ATP + Nicotinate D-ribonucleotide <=> Diphosphate + Deamino-NAD+ (R03005, EC 2.7.7.1, 2.7.7.18). Catalysed by nicotinamide mononucleotide adenylyltransferase: SS50377_28270 (94302293).
- Deamino-NAD+ => NAD+. ATP + Deamino-NAD+ + L-Glutamine + H2O <=> AMP + Diphosphate + NAD+ + L-Glutamate (R00257, EC 6.3.5.1). Catalysed by NAD+ synthase (glutamine-hydrolysing): SS50377_22345 (94296368).
- Nicotinate D-ribonucleotide <=> Nicotinate. Nicotinate D-ribonucleotide + Diphosphate + ADP + Orthophosphate <=> Nicotinate + 5-Phospho-alpha-D-ribose 1-diphosphate + ATP + H2O + H+ (R01724, EC 6.3.4.21). Catalysed by nicotinate phosphoribosyltransferase: SS50377_23187 (94297210).
- Nicotinate D-ribonucleotide => Nicotinate D-ribonucleoside. Nicotinate D-ribonucleotide + H2O <=> Nicotinate D-ribonucleoside + Orthophosphate (R03346, EC 3.1.3.5). Catalysed by 5'-nucleotidase: SS50377_21064 (94295087), SS50377_27342 (94301365), SS50377_27569 (94301592).
- Nicotinamide D-ribonucleotide <=> NAD+. ATP + Nicotinamide D-ribonucleotide <=> Diphosphate + NAD+ (R00137, EC 2.7.7.1, 2.7.7.18). Catalysed by nicotinamide mononucleotide adenylyltransferase: SS50377_28270.
- NAD+ => NADP+. ATP + NAD+ <=> ADP + NADP+ (R00104, EC 2.7.1.23). Catalysed by NAD+ kinase: SS50377_21916 (94295939).
- NAD+ => Nicotinamide. NAD+ + Histone N6-acetyl-L-lysine + H2O <=> Nicotinamide + Histone-L-lysine + O-Acetyl-ADP-ribose + H+ (R10633, EC 2.3.1.286). Catalysed by NAD-dependent protein deacetylase SIR2: SS50377_22970 (94296993); NAD-dependent protein deacetylase sirtuin 1: SS50377_28285 (94302308).
- NAD+ => Nicotinamide. NAD+ + Protein N6-acetyl-L-lysine + H2O <=> Nicotinamide + Protein lysine + O-Acetyl-ADP-ribose + H+ (R10634, EC 2.3.1.286). Catalysed by NAD-dependent protein deacetylase SIR2: SS50377_22970; NAD-dependent protein deacetylase sirtuin 1: SS50377_28285.
- Nicotinamide D-ribonucleotide => Nicotinamide-beta-riboside. Nicotinamide D-ribonucleotide + H2O <=> Nicotinamide-beta-riboside + Orthophosphate (R02323, EC 3.1.3.5). Catalysed by 5'-nucleotidase: SS50377_21064, SS50377_27342, SS50377_27569.

Name of this pathway: Nicotinate and nicotinamide metabolism - Spironucleus salmonicida
KEGG pathway ssao00760
Class: Metabolism > Metabolism of cofactors and vitamins
